EMBL GEMs Paenibacillus sanguinis 2301083 DSM 16941: Xylan Metabolism
Organism: Paenibacillus sanguinis 2301083 DSM 16941
6 reactions and 4 genes.
The model file names no subsystems; reactions are grouped by the subsystem or pathway that their identifiers have in BiGG, VMH, KEGG or MetaCyc, so a group may be only a fragment of its pathway.

- H2O + Xylan (4 backbone units, 1 glcur side chain) <=> D-Glucuronate + Xylotetraose in the cytosol. Alpha-glucuronidase, de-branching xylan, encoded by WP_018750201.1.
- 3 H2O + Xylotetraose <=> 4 D-Xylose in the cytosol. Exo-xylosidase, encoded by WP_018751674.1 or WP_018751962.1.
- 2 H2O + Xylotriose <=> 3 D-Xylose in the cytosol. Exo-xylosidase, encoded by WP_018751674.1 or WP_018751962.1.
- H2O + Xylobiose <=> 2 D-Xylose in the cytosol. Exo-xylosidase, encoded by WP_018751674.1 or WP_018751962.1.
- H2O + Xylan (12 backbone units, 3 glcur side chain) => Xylan (4 backbone units, 1 glcur side chain) + Xylan (8 backbone units, 2 glcur side chain) in the extracellular space. Xylanase (endo-acting) (extracellular), encoded by WP_018751771.1.
- H2O + Xylan (8 backbone units, 2 glcur side chain) => 2 Xylan (4 backbone units, 1 glcur side chain) in the extracellular space. Xylanase (endo-acting) (extracellular), encoded by WP_018751771.1.

Genes: WP_018750201.1, WP_018751771.1, WP_018751674.1, WP_018751962.1